# Cysteine and methionine metabolism - Acinonyx jubatus (cheetah)
KEGG pathway aju00270
Organism: Acinonyx jubatus (cheetah) (Eukaryotes > Animals > Mammals > Carnivora)
The steps and any description are KEGG's general ones. This genome's genes are matched to them by orthology.
Class: Metabolism > Amino acid metabolism

## Methionine salvage pathway (module M00034, complete in this genome)
Step 1: L-Methionine => S-Adenosyl-L-methionine. Orthophosphate + Diphosphate + S-Adenosyl-L-methionine <=> ATP + L-Methionine + H2O (R00177, EC 2.5.1.6). Catalysed by S-adenosylmethionine synthetase: MAT1A (106969705), MAT2B (106970385), MAT2A (106978218).
Step 2: S-Adenosyl-L-methionine => S-Adenosylmethioninamine. S-Adenosyl-L-methionine + H+ <=> S-Adenosylmethioninamine + CO2 (R00178, EC 4.1.1.50). Catalysed by S-adenosylmethionine decarboxylase: AMD1 (106968900).
Step 3: S-Adenosylmethioninamine => 5'-Methylthioadenosine. S-Adenosylmethioninamine + Putrescine <=> 5'-Methylthioadenosine + Spermidine (R01920, EC 2.5.1.16). Catalysed by spermidine synthase: SRM (106984904).
Step 4: 5'-Methylthioadenosine => 5-Methylthio-D-ribose. Reaction R01401. No gene is listed for this step.
Step 5: 5-Methylthio-D-ribose => S-Methyl-5-thio-D-ribose 1-phosphate. Reaction R04143. No gene is listed for this step.
  Alternative to steps 4-5: 5'-Methylthioadenosine => S-Methyl-5-thio-D-ribose 1-phosphate. 5'-Methylthioadenosine + Orthophosphate <=> Adenine + S-Methyl-5-thio-D-ribose 1-phosphate (R01402, EC 2.4.2.28). Catalysed by 5'-methylthioadenosine phosphorylase: MTAP (106986378); purine-nucleoside/S-methyl-5'-thioadenosine phosphorylase / adenosine deaminase: LACC1 (106972021).
Step 6: S-Methyl-5-thio-D-ribose 1-phosphate <=> S-Methyl-5-thio-D-ribulose 1-phosphate (R04420, EC 5.3.1.23). Catalysed by methylthioribose-1-phosphate isomerase: MRI1 (106986113).
Step 7: S-Methyl-5-thio-D-ribulose 1-phosphate => 2,3-Diketo-5-methylthiopentyl-1-phosphate. S-Methyl-5-thio-D-ribulose 1-phosphate <=> 2,3-Diketo-5-methylthiopentyl-1-phosphate + H2O (R07392, EC 4.2.1.109). Catalysed by methylthioribulose-1-phosphate dehydratase: APIP (106976922).
Step 8: 2,3-Diketo-5-methylthiopentyl-1-phosphate => 2-Hydroxy-3-keto-5-methylthiopentenyl-1-phosphate. Reaction R07393. No gene is listed for this step.
Step 9: 2-Hydroxy-3-keto-5-methylthiopentenyl-1-phosphate => 1,2-Dihydroxy-5-(methylthio)pent-1-en-3-one. Reaction R07394. No gene is listed for this step.
  Alternative to steps 8-9: 2,3-Diketo-5-methylthiopentyl-1-phosphate => 1,2-Dihydroxy-5-(methylthio)pent-1-en-3-one. 2,3-Diketo-5-methylthiopentyl-1-phosphate + H2O <=> 1,2-Dihydroxy-5-(methylthio)pent-1-en-3-one + Orthophosphate (R07395, EC 3.1.3.77). Catalysed by enolase-phosphatase E1: ENOPH1 (106971287).
Step 10: 1,2-Dihydroxy-5-(methylthio)pent-1-en-3-one => 4-Methylthio-2-oxobutanoic acid. 1,2-Dihydroxy-5-(methylthio)pent-1-en-3-one + Oxygen <=> 4-Methylthio-2-oxobutanoic acid + Formate (R07364, EC 1.13.11.54). Catalysed by 1,2-dihydroxy-3-keto-5-methylthiopentene dioxygenase: 106976610, ADI1 (113604906).
Step 11: 4-Methylthio-2-oxobutanoic acid => L-Methionine. 4-Methylthio-2-oxobutanoic acid + L-Glutamate <=> L-Methionine + 2-Oxoglutarate (R07396, EC 2.6.1.5). Catalysed by tyrosine aminotransferase: TAT (106987553).

## Methionine degradation (module M00035, complete in this genome)
Step 1: L-Methionine => S-Adenosyl-L-methionine. Reaction R00177 (MAT1A, MAT2B, MAT2A), as in step 1 of module M00034.
Step 2: S-Adenosyl-L-methionine => S-Adenosyl-L-homocysteine. S-Adenosyl-L-methionine + DNA cytosine <=> S-Adenosyl-L-homocysteine + 5-Methylcytosine in DNA (R04858, EC 2.1.1.37). Catalysed by DNA (cytosine-5)-methyltransferase 1: DNMT1 (106989300); DNA (cytosine-5)-methyltransferase 3: DNMT3A (106967901).
Step 3: S-Adenosyl-L-homocysteine => L-Homocysteine. S-Adenosyl-L-homocysteine + H2O <=> Adenosine + L-Homocysteine (R00192, EC 3.13.2.1). Catalysed by adenosylhomocysteinase: AHCYL2 (106973917), AHCYL1 (106977878), AHCY (106989133).
Step 4: L-Serine + L-Homocysteine => L-Cystathionine. L-Serine + L-Homocysteine <=> L-Cystathionine + H2O (R01290, EC 4.2.1.22). Catalysed by cystathionine beta-synthase: CBS (106985645).

## Further reactions
  L-Cystathionine => L-Homocysteine. L-Cystathionine + H2O <=> L-Homocysteine + Ammonia + Pyruvate (R01286, EC 4.4.1.13). Catalysed by kynurenine---oxoglutarate transaminase / cysteine-S-conjugate beta-lyase / glutamine---phenylpyruvate transaminase: KYAT1 (106966305), KYAT3 (106968046).
  L-Homocysteine => L-Methionine. 5-Methyltetrahydrofolate + L-Homocysteine <=> Tetrahydrofolate + L-Methionine (R00946, EC 2.1.1.13). Catalysed by 5-methyltetrahydrofolate--homocysteine methyltransferase: MTR (106982547).
  L-Cystathionine <=> L-Cysteine. L-Cystathionine + H2O <=> L-Cysteine + Ammonia + 2-Oxobutanoate (R01001, EC 4.4.1.1). Catalysed by cystathionine gamma-lyase: CTH (106982700).
  4-Methylthio-2-oxobutanoic acid => L-Methionine. L-Methionine + H2O + Oxygen <=> 4-Methylthio-2-oxobutanoic acid + Ammonia + Hydrogen peroxide (R00648, EC 1.4.3.2). Catalysed by L-amino-acid oxidase: 106970164, IL4I1 (106983121).
  S-Adenosyl-L-methionine => S-Adenosyl-L-homocysteine. S-Adenosyl-L-methionine + Glycine <=> S-Adenosyl-L-homocysteine + Sarcosine (R00367, EC 2.1.1.20). Catalysed by glycine N-methyltransferase: GNMT (106973967).
  S-Adenosylmethioninamine => 5'-Methylthioadenosine. S-Adenosylmethioninamine + Spermidine <=> 5'-Methylthioadenosine + Spermine (R02869, EC 2.5.1.22). Catalysed by spermine synthase: SMS (106968260).
  1,2-Dihydroxy-5-(methylthio)pent-1-en-3-one => 3-(Methylthio)propanoate. 1,2-Dihydroxy-5-(methylthio)pent-1-en-3-one + Oxygen <=> 3-(Methylthio)propanoate + Formate + CO (R07363, EC 1.13.11.53). Catalysed by 1,2-dihydroxy-3-keto-5-methylthiopentene dioxygenase: 106976610, ADI1.
  L-Homocysteine => L-Methionine. Betaine + L-Homocysteine <=> N,N-Dimethylglycine + L-Methionine (R02821, EC 2.1.1.5). Catalysed by betaine-homocysteine S-methyltransferase: BHMT (106974816).
  L-Homocysteine => L-Methionine. S-Methyl-L-methionine + L-Homocysteine <=> 2 L-Methionine (R11063, EC 2.1.1.10). Catalysed by homocysteine S-methyltransferase: 106974794.
  2-Oxobutanoate <=> (S)-2-Aminobutanoate. (S)-2-Aminobutanoate + 2-Oxoglutarate <=> 2-Oxobutanoate + L-Glutamate (R10991, EC 2.6.1.42). Catalysed by branched-chain amino acid aminotransferase: BCAT1 (106968775), BCAT2 (106988661).
  (S)-2-Aminobutanoate => gamma-L-Glutamyl-L-2-aminobutyrate. ATP + L-Glutamate + (S)-2-Aminobutanoate <=> ADP + Orthophosphate + gamma-L-Glutamyl-L-2-aminobutyrate (R10993, EC 6.3.2.2). Catalysed by glutamate---cysteine ligase catalytic subunit: GCLC (106973075); glutamate---cysteine ligase regulatory subunit: GCLM (106968118).
  gamma-L-Glutamyl-L-2-aminobutyrate => Ophthalmate. ATP + gamma-L-Glutamyl-L-2-aminobutyrate + Glycine <=> ADP + Orthophosphate + Ophthalmate (R10994, EC 6.3.2.3). Catalysed by glutathione synthase: GSS (106973999).
  2-Oxobutanoate <=> (S)-2-Aminobutanoate. L-Alanine + 2-Oxobutanoate <=> Pyruvate + (S)-2-Aminobutanoate (R10992, EC 2.6.1.44). Catalysed by alanine-glyoxylate transaminase / (R)-3-amino-2-methylpropionate-pyruvate transaminase: AGXT2 (106980604).
  L-Cysteine <=> Pyruvate. L-Cysteine + H2O <=> Hydrogen sulfide + Pyruvate + Ammonia (R00782, EC 4.4.1.1, 4.4.1.13). Catalysed by kynurenine---oxoglutarate transaminase / cysteine-S-conjugate beta-lyase / glutamine---phenylpyruvate transaminase: KYAT1, KYAT3; cystathionine gamma-lyase: CTH.
  L-Cysteine => 3-Sulfino-L-alanine. L-Cysteine + Oxygen <=> 3-Sulfino-L-alanine (R00893, EC 1.13.11.20). Catalysed by cysteine dioxygenase: CDO1 (106978916).
  3-Sulfino-L-alanine => 3-Sulfinylpyruvate. 3-Sulfino-L-alanine + 2-Oxoglutarate <=> 3-Sulfinylpyruvate + L-Glutamate (R02619, EC 2.6.1.1). Catalysed by aspartate aminotransferase, cytoplasmic: GOT1 (106966849), GOT1L1 (106978384); aspartate aminotransferase, mitochondrial: GOT2 (106977054).
  L-Cysteine <=> Mercaptopyruvate. L-Cysteine + 2-Oxoglutarate <=> Mercaptopyruvate + L-Glutamate (R00895, EC 2.6.1.3). Catalysed by cysteine transaminase: CISD1 (106973135).
  Mercaptopyruvate => 3-Mercaptolactate. 3-Mercaptolactate + NAD+ <=> Mercaptopyruvate + NADH + H+ (R03104, EC 1.1.1.27). Catalysed by L-lactate dehydrogenase: LDHB (106967972), LDHAL6B (106975726), 106977238, 106987487, 106987491.
  Mercaptopyruvate => Pyruvate. Mercaptopyruvate + Thioredoxin <=> Hydrogen sulfide + Pyruvate + Thioredoxin disulfide (R03105, EC 2.8.1.2). Catalysed by thiosulfate/3-mercaptopyruvate sulfurtransferase: TST (106981030), MPST (113602733).
  L-Cysteine <=> Mercaptopyruvate. L-Cysteine + 2-Oxoglutarate <=> Mercaptopyruvate + Glutamate (R00896, EC 2.6.1.1). Catalysed by aspartate aminotransferase, cytoplasmic: GOT1, GOT1L1; aspartate aminotransferase, mitochondrial: GOT2.
  L-Cysteate <=> 3-Sulfopyruvate. L-Cysteate + 2-Oxoglutarate <=> 3-Sulfopyruvate + L-Glutamate (R02433, EC 2.6.1.1). Catalysed by aspartate aminotransferase, cytoplasmic: GOT1, GOT1L1; aspartate aminotransferase, mitochondrial: GOT2.
  L-Cystine => Thiocysteine. L-Cystine + H2O <=> Pyruvate + Ammonia + Thiocysteine (R02408, EC 4.4.1.1, 4.4.1.13). Catalysed by kynurenine---oxoglutarate transaminase / cysteine-S-conjugate beta-lyase / glutamine---phenylpyruvate transaminase: KYAT1, KYAT3; cystathionine gamma-lyase: CTH.
  L-Serine => Dehydroalanine. L-Serine <=> Dehydroalanine + H2O (R00590, EC 4.3.1.17). Catalysed by L-serine/L-threonine ammonia-lyase: SDS (106982073), SDSL (106982100).
  O-Phospho-L-serine <=> 3-Phosphonooxypyruvate. O-Phospho-L-serine + 2-Oxoglutarate <=> 3-Phosphonooxypyruvate + L-Glutamate (R04173, EC 2.6.1.52). Catalysed by phosphoserine aminotransferase: PSAT1 (106975319).
  3-Phosphonooxypyruvate <=> 3-Phospho-D-glycerate. 3-Phospho-D-glycerate + NAD+ <=> 3-Phosphonooxypyruvate + NADH + H+ (R01513, EC 1.1.1.95). Catalysed by D-3-phosphoglycerate dehydrogenase / 2-oxoglutarate reductase: PHGDH (106978498).
  (2R)-3-Sulfolactate <=> 3-Sulfopyruvate. (2R)-3-Sulfolactate + NAD+ <=> 3-Sulfopyruvate + NADH + H+ (R07136, EC 1.1.1.37). Catalysed by malate dehydrogenase: MDH1 (106973479); malate dehydrogenase: MDH2 (106980706).

## Modules complete in this genome
  Methionine degradation (M00035)
  Methionine salvage pathway (M00034)
  Cysteine biosynthesis, homocysteine + serine => cysteine (M00338)
